EMBL GEMs Salegentibacter echinorum DSM 24579: Lysine biosynthesis
Organism: Salegentibacter echinorum DSM 24579
4 reactions and 3 genes.
The model file names no subsystems; reactions are grouped by the subsystem or pathway that their identifiers have in BiGG, VMH, KEGG or MetaCyc, so a group may be only a fragment of its pathway.

reaction | equation | compartment | EC | gene rule | PMID
Dihydrodipicolinate reductase (NADH) reversible | 2,3-Dihydrodipicolinate + H+ + NADH <=> NAD+ + 2,3,4,5-Tetrahydrodipicolinate | cytosol | 1.3.1.26 | WP_072878245.1 | -
L-2,3,4,5-tetrahydrodipicolinate N2-acetyltransferase | Acetyl-CoA + H2O + 2,3,4,5-Tetrahydrodipicolinate => CoA + N-Acetyl-L-2-amino-6-oxopimelate | cytosol | 2.3.1.89 | WP_072878414.1 | -
E N-acetyl-L,L-diaminopimelate aminotransferase | L-Glutamate + N-Acetyl-L-2-amino-6-oxopimelate <=> 2-Oxoglutarate + N6-Acetyl-LL-2,6-diaminoheptanedioate | cytosol | 2.6.1.- | WP_072876196.1 | -
N-acetyl-L,L-diaminopimelate deacetylase | H2O + N6-Acetyl-LL-2,6-diaminoheptanedioate <=> LL-2,6-Diaminoheptanedioate + Acetate | cytosol | 3.5.1.47 | - | -